Pyrimidine degradation in Dactylococcopsis salina PCC 8305

Genome GCF_000317615.1 (Cyanobacteriota); 5 of 7 orthologous groups present.

- RidA, Enamine deaminase RidA (COG0251; EC 3.5.99.10): DACSA_RS12175 (WP_015230034.1, 130 aa)
  (1) 2-iminobutanoate + H2O = 2-oxobutanoate + NH4(+). (2) 2-iminopropanoate + H2O = pyruvate + NH4(+)
- NfnB, Malonic semialdehyde reductase (COG0778; EC 1.1.1.298): DACSA_RS16565 (WP_015230848.1, 508 aa)
  3-hydroxypropanoate + NADP(+) = 3-oxopropanoate + NADPH + H(+)
- YdfG, 3-hydroxy acid dehydrogenase (COG4221; 1.1.1.298;EC 1.1.1.381): DACSA_RS16195 (WP_015230782.1, 259 aa)
  3-hydroxypropanoate + NADP(+) = 3-oxopropanoate + NADPH + H(+); L-allo-threonine + NADP(+) = aminoacetone + CO2 + NADPH
- RutF, NADH-flavin reductase (COG1853; EC 1.5.1.42): DACSA_RS09435 (WP_015229533.1, 574 aa), DACSA_RS09440 (WP_015229534.1, 573 aa)
  FMNH2 + NAD(+) = FMN + NADH + 2 H(+)
- UraA, Xanthine/uracil permease (COG2233): DACSA_RS02175 (WP_015228208.1, 465 aa)
Not found in this genome: SsuD (COG2141), PncA (COG1335)
